Organism: Sporomusa ovata. Proteins placed by automatic annotation (unreviewed entries).

Sub-pathway: 2-oxobutanoate from L-threonine
Step 1 of 1: threonine ammonia-lyase (EC 4.3.1.19). Genes: SpAn4DRAFT_2621 (A0A0U1L231)
  L-threonine = 2-oxobutanoate + NH4(+) [RHEA:22108]

Sub-pathway: L-isoleucine from 2-oxobutanoate
Step 1 of 4: acetolactate synthase (EC 2.2.1.6). Genes: SpAn4DRAFT_1913 (A0A0U1KUK6), SpAn4DRAFT_1912 (A0A0U1KW60), SpAn4DRAFT_2317 (A0A0U1L0L1), SpAn4DRAFT_2311 (A0A0U1L171)
  2 pyruvate + H(+) = (2S)-2-acetolactate + CO2 [RHEA:25249]
Step 2 of 4: ketol-acid reductoisomerase (NADP(+)) (EC 1.1.1.86); ketol-acid reductoisomerase [NAD(P)(+)] (EC 1.1.1.383). Genes: ilvC (SpAn4DRAFT_2316, A0A0U1L2E1)
  (2R)-2,3-dihydroxy-3-methylbutanoate + NADP(+) = (2S)-2-acetolactate + NADPH + H(+) [RHEA:22068]
  (2R,3R)-2,3-dihydroxy-3-methylpentanoate + NADP(+) = (S)-2-ethyl-2-hydroxy-3-oxobutanoate + NADPH + H(+) [RHEA:13493]
Step 3 of 4: dihydroxy-acid dehydratase (EC 4.2.1.9). Genes: ilvD (SpAn4DRAFT_4928, A0A0U1KT30), ilvD (SpAn4DRAFT_3698, A0A0U1KWM2), ilvD (SpAn4DRAFT_3709, A0A0U1KY34)
  (2R,3R)-2,3-dihydroxy-3-methylpentanoate = (S)-3-methyl-2-oxopentanoate + H2O [RHEA:27694]
  (2R)-2,3-dihydroxy-3-methylbutanoate = 3-methyl-2-oxobutanoate + H2O [RHEA:24809]
Step 4 of 4: branched-chain-amino-acid transaminase (EC 2.6.1.42). Genes: SpAn4DRAFT_3578 (A0A0U1KWA2)
  L-leucine + 2-oxoglutarate = 4-methyl-2-oxopentanoate + L-glutamate [RHEA:18321]
  L-isoleucine + 2-oxoglutarate = (S)-3-methyl-2-oxopentanoate + L-glutamate [RHEA:24801]
  L-valine + 2-oxoglutarate = 3-methyl-2-oxobutanoate + L-glutamate [RHEA:24813]
Step 4 of 4: branched-chain-amino-acid transaminase (EC 2.6.1.42). Genes: SpAn4DRAFT_0104 (A0A0U1L1U7)
  L-isoleucine + 2-oxoglutarate = (S)-3-methyl-2-oxopentanoate + L-glutamate [RHEA:24801]
  L-leucine + 2-oxoglutarate = 4-methyl-2-oxopentanoate + L-glutamate [RHEA:18321]
  L-valine + 2-oxoglutarate = 3-methyl-2-oxobutanoate + L-glutamate [RHEA:24813]

Pathway: L-isoleucine biosynthesis (amino-acid biosynthesis) in Sporomusa ovata.
